Entner-Doudoroff pathway in Paraburkholderia polaris

Class: Carbohydrate metabolism. Proteins placed by automatic annotation (unreviewed entries).

Member: phosphogluconate dehydratase (EC 4.2.1.12). Genes: edd (HHL24_09700, A0A848IDW0)
  6-phospho-D-gluconate = 2-dehydro-3-deoxy-6-phospho-D-gluconate + H2O [RHEA:17277]
